Organism: Christensenella hongkongensis. Proteins placed by automatic annotation (unreviewed entries).

Sub-pathway: 2-oxobutanoate from pyruvate
Step 1 of 3: (R)-citramalate synthase (EC 2.3.3.21). Genes: CHK_2113 (A0A0M2NIH4)
  pyruvate + acetyl-CoA + H2O = (3R)-citramalate + CoA + H(+) [RHEA:19045]

Sub-pathway: L-isoleucine from 2-oxobutanoate
Step 1 of 4: acetolactate synthase (EC 2.2.1.6). Genes: CHK_2109 (A0A0M2NGH6), CHK_2108 (A0A0M2NIH0)
  2 pyruvate + H(+) = (2S)-2-acetolactate + CO2 [RHEA:25249]
Step 2 of 4: ketol-acid reductoisomerase (NADP(+)) (EC 1.1.1.86); ketol-acid reductoisomerase [NAD(P)(+)] (EC 1.1.1.383). Genes: ilvC (CHK_2110, A0A0M2NHZ9)
  (2R)-2,3-dihydroxy-3-methylbutanoate + NADP(+) = (2S)-2-acetolactate + NADPH + H(+) [RHEA:22068]
  (2R,3R)-2,3-dihydroxy-3-methylpentanoate + NADP(+) = (S)-2-ethyl-2-hydroxy-3-oxobutanoate + NADPH + H(+) [RHEA:13493]
Step 3 of 4: dihydroxy-acid dehydratase (EC 4.2.1.9). Genes: ilvD (CHK_2111, A0A0M2NCU0)
  (2R)-2,3-dihydroxy-3-methylbutanoate = 3-methyl-2-oxobutanoate + H2O [RHEA:24809]
  (2R,3R)-2,3-dihydroxy-3-methylpentanoate = (S)-3-methyl-2-oxopentanoate + H2O [RHEA:27694]
Step 4 of 4: branched-chain-amino-acid transaminase (EC 2.6.1.42). Genes: CHK_3133 (A0A0M2NH03)
  L-isoleucine + 2-oxoglutarate = (S)-3-methyl-2-oxopentanoate + L-glutamate [RHEA:24801]
  L-valine + 2-oxoglutarate = 3-methyl-2-oxobutanoate + L-glutamate [RHEA:24813]
  L-leucine + 2-oxoglutarate = 4-methyl-2-oxopentanoate + L-glutamate [RHEA:18321]

Pathway: L-isoleucine biosynthesis (amino-acid biosynthesis) in Christensenella hongkongensis.
